MapMan bin: Protein homeostasis > proteolysis > serine-type peptidase activities > chloroplast Clp-type protease complex > proteolytic core component ClpP1/3-6
Species: Zostera marina
Database: MapMan bin assignment (PLAZA 5.0)
Identifier: 19.4.2.9.1
Parent bin: Protein homeostasis > proteolysis > serine-type peptidase activities > chloroplast Clp-type protease complex

Genes assigned to this bin (5):
Zosma02g18420, Zosma03g02580, Zosma02g22930, Zosma05g08300, Zosma03g01630
